Carbohydrate-active enzymes of one genome, by CAZy family (locus or protein name [GenBank protein]).
Glycoside Hydrolases (GH) in 3 proteins; GlycosylTransferases (GT) in 28 proteins; Carbohydrate Esterases (CE) in 1 proteins; Carbohydrate-Binding Modules (CBM) in 1 proteins

GH23
  D2C76_01125 [QEF37426.1]
GH23+CBM50
  D2C76_05055 [QEF38092.1]
GH33
  D2C76_08000 [QEF38587.1]
GT2
  D2C76_04435 [QEF37987.1]
GT4
  D2C76_02125 [QEF37590.1]
GT8
  D2C76_03915 (fragment) [QEF37894.1]
  D2C76_05025 [QEF38086.1]
  D2C76_06140 [QEF38277.1]
  D2C76_02510 [QEF37654.1]
  D2C76_04155 [QEF37937.1]
  D2C76_03910 (fragment) [QEF37893.1]
  D2C76_00460 [QEF37333.1]
GT9
  D2C76_03550 (WaaC) [QEF37832.1]
  D2C76_02630 [QEF37672.1]
  D2C76_07110 (WaaF) [QEF38440.1]
  D2C76_06570 [QEF38349.1]
  D2C76_06595 (fragment) [QEF38353.1]
GT10
  D2C76_01095 [QEF37422.1]
  D2C76_02340 [QEF37627.1]
GT11
  D2C76_04475 [QEF37995.1]
GT25
  D2C76_08195 (fragment) [QEF38622.1]
  D2C76_01860 [QEF37547.1]
  D2C76_01970 [QEF37566.1]
GT28
  D2C76_07295 (MurG) [QEF38471.1]
GT51
  D2C76_08085 [QEF38602.1]
GT119
  D2C76_01555 [QEF38669.1]
  D2C76_05110 [QEF38103.1]
GT121
  D2C76_02880 [QEF37713.1]
GTnc
  D2C76_03330 [QEF37789.1]
  D2C76_06590 [QEF38352.1]
  D2C76_06575 [QEF38350.1]
CE11
  D2C76_02950 (LpxC) [QEF37726.1]

This is Helicobacter pylori G-Mx-2005-337.